Pathway: Phosphatidylinositol signaling system - Drosophila ananassae
KEGG pathway dan04070
Organism: Drosophila ananassae (Eukaryotes > Animals > Insects > Diptera)
Projected from a reference pathway through KEGG orthologs, so not all of it need apply to this organism.
Class: Environmental Information Processing > Signal transduction

[Reactions]
1D-myo-Inositol 3-phosphate => myo-Inositol. 1D-myo-Inositol 3-phosphate + H2O <=> myo-Inositol + Orthophosphate (R01187, EC 3.1.3.25). Catalysed by myo-inositol-1(or 4)-monophosphatase: 6493051, 6506736, 6506737, 6506739.
myo-Inositol + CDP-diacylglycerol => 1-Phosphatidyl-D-myo-inositol. CDP-diacylglycerol + myo-Inositol <=> CMP + 1-Phosphatidyl-D-myo-inositol (R01802, EC 2.7.8.11). Catalysed by CDP-diacylglycerol--inositol 3-phosphatidyltransferase: Pis (6504906).
1-Phosphatidyl-D-myo-inositol => 1,2-Diacyl-sn-glycerol + Inositol 1-phosphate. 1-Phosphatidyl-D-myo-inositol + H2O <=> Inositol 1-phosphate + 1,2-Diacyl-sn-glycerol (R03332, EC 3.1.4.11). Catalysed by phosphatidylinositol phospholipase C, gamma-1: sl (6501908); phosphatidylinositol phospholipase C, beta: norpA (6502215), Plc21C (6503337).
Inositol 1-phosphate => myo-Inositol. Inositol 1-phosphate + H2O <=> myo-Inositol + Orthophosphate (R01185, EC 3.1.3.25). Catalysed by myo-inositol-1(or 4)-monophosphatase: 6493051, 6506736, 6506737, 6506739.
1,2-Diacyl-sn-glycerol => Phosphatidate. ATP + 1,2-Diacyl-sn-glycerol <=> ADP + Phosphatidate (R02240, EC 2.7.1.107). Catalysed by diacylglycerol kinase (ATP): Dgk (6494097), Dgkepsilon (6494673), 6500954, rdgA (6501948).
Phosphatidate => CDP-diacylglycerol. CTP + Phosphatidate <=> Diphosphate + CDP-diacylglycerol (R01799, EC 2.7.7.41). Catalysed by phosphatidate cytidylyltransferase: Cds (6506597).
1-Phosphatidyl-D-myo-inositol => 1-Phosphatidyl-1D-myo-inositol 4-phosphate. ATP + 1-Phosphatidyl-D-myo-inositol <=> ADP + 1-Phosphatidyl-1D-myo-inositol 4-phosphate (R03361, EC 2.7.1.67). Catalysed by phosphatidylinositol 4-kinase A: Pi4KIIIalpha (6504900); phosphatidylinositol 4-kinase type 2: Pi4KIIalpha (6494512); phosphatidylinositol 4-kinase B: fwd (6507678).
1-Phosphatidyl-1D-myo-inositol 4-phosphate => 1-Phosphatidyl-D-myo-inositol 4,5-bisphosphate. ATP + 1-Phosphatidyl-1D-myo-inositol 4-phosphate <=> ADP + 1-Phosphatidyl-D-myo-inositol 4,5-bisphosphate (R03469, EC 2.7.1.68). Catalysed by 1-phosphatidylinositol-4-phosphate 5-kinase: PIP5K59B (6496390).
1-Phosphatidyl-D-myo-inositol 4,5-bisphosphate => D-myo-Inositol 1,4,5-trisphosphate + 1,2-Diacyl-sn-glycerol. 1-Phosphatidyl-D-myo-inositol 4,5-bisphosphate + H2O <=> D-myo-Inositol 1,4,5-trisphosphate + 1,2-Diacyl-sn-glycerol (R03435, EC 3.1.4.11). Catalysed by phosphatidylinositol phospholipase C, gamma-1: sl; phosphatidylinositol phospholipase C, beta: norpA, Plc21C.
D-myo-Inositol 1,4,5-trisphosphate => 1D-myo-Inositol 1,4-bisphosphate. D-myo-Inositol 1,4,5-trisphosphate + H2O <=> 1D-myo-Inositol 1,4-bisphosphate + Orthophosphate (R03394, EC 3.1.3.56). Catalysed by inositol polyphosphate 5-phosphatase INPP5A: 5PtaseI (26515147).
1D-myo-Inositol 1,4-bisphosphate => myo-Inositol 4-phosphate. 1D-myo-Inositol 1,3,4-trisphosphate + H2O <=> D-myo-Inositol 3,4-bisphosphate + Orthophosphate (R03427, EC 3.1.3.57). Catalysed by inositol polyphosphate 1-phosphatase: Ipp (6499025).
myo-Inositol 4-phosphate => myo-Inositol. myo-Inositol 4-phosphate + H2O <=> myo-Inositol + Orthophosphate (R01186, EC 3.1.3.25). Catalysed by myo-inositol-1(or 4)-monophosphatase: 6493051, 6506736, 6506737, 6506739.
D-myo-Inositol 1,4,5-trisphosphate => 1D-myo-Inositol 1,3,4,5-tetrakisphosphate. ATP + D-myo-Inositol 1,4,5-trisphosphate <=> ADP + 1D-myo-Inositol 1,3,4,5-tetrakisphosphate (R03433, EC 2.7.1.127). Catalysed by 1D-myo-inositol-triphosphate 3-kinase: IP3K2 (6502160), IP3K1 (6505465).
1D-myo-Inositol 1,3,4,5-tetrakisphosphate => 1D-myo-Inositol 1,3,4-trisphosphate. 1D-myo-Inositol 1,3,4,5-tetrakisphosphate + H2O <=> 1D-myo-Inositol 1,3,4-trisphosphate + Orthophosphate (R03430, EC 3.1.3.56). Catalysed by inositol polyphosphate 5-phosphatase INPP5A: 5PtaseI.
1D-myo-Inositol 1,3,4-trisphosphate => D-myo-Inositol 3,4-bisphosphate. 1D-myo-Inositol 1,4-bisphosphate + H2O <=> myo-Inositol 4-phosphate + Orthophosphate (R03393, EC 3.1.3.57). Catalysed by inositol polyphosphate 1-phosphatase: Ipp.
Phytic acid => 1-Diphosinositol pentakisphosphate. ATP + Phytic acid <=> ADP + 1-Diphosinositol pentakisphosphate (R05799, EC 2.7.4.24). Catalysed by inositol-hexakisphosphate/diphosphoinositol-pentakisphosphate 1-kinase: l(1)G0196 (6503693).
1-Diphosinositol pentakisphosphate => 1D-myo-Inositol 1,5-bis(diphosphate) 2,3,4,6-tetrakisphosphate. ATP + 1-Diphosinositol pentakisphosphate <=> ADP + 1D-myo-Inositol 1,5-bis(diphosphate) 2,3,4,6-tetrakisphosphate (R10548, EC 2.7.4.21). Catalysed by inositol-hexakisphosphate 5-kinase: Ip6k (6496097).
Phytic acid => 5-PP-InsP5. ATP + Phytic acid <=> ADP + 5-PP-InsP5 (R09087, EC 2.7.4.21). Catalysed by inositol-hexakisphosphate 5-kinase: Ip6k.
5-PP-InsP5 => 1D-myo-Inositol 1,5-bis(diphosphate) 2,3,4,6-tetrakisphosphate. ATP + 5-PP-InsP5 <=> ADP + 1D-myo-Inositol 1,5-bis(diphosphate) 2,3,4,6-tetrakisphosphate (R08964, EC 2.7.4.24). Catalysed by inositol-hexakisphosphate/diphosphoinositol-pentakisphosphate 1-kinase: l(1)G0196.
1D-myo-Inositol 1,3,4-trisphosphate => D-myo-Inositol 1,3-bisphosphate. 1D-myo-Inositol 1,3,4-trisphosphate + H2O <=> D-myo-Inositol 1,3-bisphosphate + Orthophosphate (R10950, EC 3.1.3.66). Catalysed by inositol polyphosphate-4-phosphatase: 6498791.
1-Phosphatidyl-D-myo-inositol 4,5-bisphosphate => 1-Phosphatidyl-1D-myo-inositol 4-phosphate. 1-Phosphatidyl-D-myo-inositol 4,5-bisphosphate + H2O <=> 1-Phosphatidyl-1D-myo-inositol 4-phosphate + Orthophosphate (R04404, EC 3.1.3.36). Catalysed by inositol polyphosphate 5-phosphatase INPP5E: INPP5E (26514359); synaptojanin: Synj (26514046).
1-Phosphatidyl-1D-myo-inositol 4-phosphate => 1-Phosphatidyl-1D-myo-inositol 3,4-bisphosphate. ATP + 1-Phosphatidyl-1D-myo-inositol 4-phosphate <=> ADP + 1-Phosphatidyl-1D-myo-inositol 3,4-bisphosphate (R05795, EC 2.7.1.154). Catalysed by phosphatidylinositol-4-phosphate 3-kinase: Pi3K68D (6507145).
1-Phosphatidyl-1D-myo-inositol 3,4-bisphosphate => 1-Phosphatidyl-1D-myo-inositol 3-phosphate. D-myo-Inositol 3,4-bisphosphate + H2O <=> 1D-myo-Inositol 3-phosphate + Orthophosphate (R04372, EC 3.1.3.66). Catalysed by inositol polyphosphate-4-phosphatase: 6498791.
1-Phosphatidyl-1D-myo-inositol 3-phosphate => 1-Phosphatidyl-D-myo-inositol. 1-Phosphatidyl-1D-myo-inositol 3-phosphate + H2O <=> 1-Phosphatidyl-D-myo-inositol + Orthophosphate (R03363, EC 3.1.3.67). Catalysed by phosphatidylinositol-3,4,5-trisphosphate 3-phosphatase and dual-specificity protein phosphatase PTEN: Pten (6496952).
1-Phosphatidyl-D-myo-inositol => 1-Phosphatidyl-1D-myo-inositol 3-phosphate. ATP + 1-Phosphatidyl-D-myo-inositol <=> ADP + 1-Phosphatidyl-1D-myo-inositol 3-phosphate (R03362, EC 2.7.1.137, 2.7.1.154). Catalysed by phosphatidylinositol 3-kinase: Pi3K59F (6495908); phosphatidylinositol-4-phosphate 3-kinase: Pi3K68D.
1-Phosphatidyl-1D-myo-inositol 3-phosphate => 1-Phosphatidyl-1D-myo-inositol 3,5-bisphosphate. ATP + 1-Phosphatidyl-1D-myo-inositol 3-phosphate <=> ADP + 1-Phosphatidyl-1D-myo-inositol 3,5-bisphosphate (R05802, EC 2.7.1.150). Catalysed by 1-phosphatidylinositol-3-phosphate 5-kinase: fab1 (6496064).
1-Phosphatidyl-1D-myo-inositol 3,5-bisphosphate => 1-Phosphatidyl-1D-myo-inositol 5-phosphate. 1-Phosphatidyl-1D-myo-inositol 3,5-bisphosphate + H2O <=> 1-Phosphatidyl-1D-myo-inositol 5-phosphate + Orthophosphate (R10928, EC 3.1.3.95). Catalysed by myotubularin-related protein 1/2: mtm (6497111); myotubularin-related protein 6/7/8: Mtmr6 (6494715); myotubularin-related protein 14: EDTP (6494646).
1-Phosphatidyl-D-myo-inositol 4,5-bisphosphate => Phosphatidylinositol-3,4,5-trisphosphate. ATP + 1-Phosphatidyl-D-myo-inositol 4,5-bisphosphate <=> ADP + Phosphatidylinositol-3,4,5-trisphosphate (R04545, EC 2.7.1.153). Catalysed by phosphatidylinositol-4,5-bisphosphate 3-kinase catalytic subunit alpha/beta/delta: Pi3K92E (6501103).
Phosphatidylinositol-3,4,5-trisphosphate => 1-Phosphatidyl-D-myo-inositol 4,5-bisphosphate. Phosphatidylinositol-3,4,5-trisphosphate + H2O <=> 1-Phosphatidyl-D-myo-inositol 4,5-bisphosphate + Orthophosphate (R04513, EC 3.1.3.67). Catalysed by phosphatidylinositol-3,4,5-trisphosphate 3-phosphatase and dual-specificity protein phosphatase PTEN: Pten.
1-Phosphatidyl-D-myo-inositol 4,5-bisphosphate => 1-Phosphatidyl-1D-myo-inositol 5-phosphate. 1-Phosphatidyl-D-myo-inositol 4,5-bisphosphate + H2O <=> 1-Phosphatidyl-1D-myo-inositol 5-phosphate + Orthophosphate (R08981, EC 3.1.3.78). Catalysed by phosphatidylinositol-4,5-bisphosphate 4-phosphatase: 6506490.
Phosphatidylinositol-3,4,5-trisphosphate => 1-Phosphatidyl-1D-myo-inositol 3,4-bisphosphate. Phosphatidylinositol-3,4,5-trisphosphate + H2O <=> 1-Phosphatidyl-1D-myo-inositol 3,4-bisphosphate + Orthophosphate (R09827, EC 3.1.3.36). Catalysed by inositol polyphosphate 5-phosphatase INPP5E: INPP5E; synaptojanin: Synj.
1-Phosphatidyl-1D-myo-inositol 4-phosphate => 1,2-Diacyl-sn-glycerol + 1D-myo-Inositol 1,4-bisphosphate. 1-Phosphatidyl-1D-myo-inositol 4-phosphate + H2O <=> 1D-myo-Inositol 1,4-bisphosphate + 1,2-Diacyl-sn-glycerol (R10952, EC 3.1.4.11). Catalysed by phosphatidylinositol phospholipase C, gamma-1: sl; phosphatidylinositol phospholipase C, beta: norpA, Plc21C.
1-Phosphatidyl-1D-myo-inositol 4-phosphate => 1-Phosphatidyl-D-myo-inositol. 1-Phosphatidyl-1D-myo-inositol 4-phosphate + H2O <=> 1-Phosphatidyl-D-myo-inositol + Orthophosphate (R11680, EC 3.1.3.-). Catalysed by phosphatidylinositol 4-phosphatase: Sac1 (6507075); phosphatidylinositol 4-phosphatase: sp3 (6501376).
1-Phosphatidyl-D-myo-inositol => 1-Phosphatidyl-1D-myo-inositol 5-phosphate. ATP + 1-Phosphatidyl-D-myo-inositol <=> ADP + 1-Phosphatidyl-1D-myo-inositol 5-phosphate (R10951, EC 2.7.1.150). Catalysed by 1-phosphatidylinositol-3-phosphate 5-kinase: fab1.

[Other genes on the map]
6503561: putative inositol monophosphatase 3 [K15759; EC 3.1.3.7]
Itpr (6500042): inositol 1,4,5-trisphosphate receptor isoform X3 [K04958]
Pkc53E (6494288): protein kinase C, brain isozyme isoform X1 [K02677; EC 2.7.11.13]
Eip63F-1 (6493125): calcium-binding protein E63-1 isoform X1 [K02183]
6495681: calmodulin isoform X2 [K02183]
TpnC25D (6497209): troponin C isoform X1 [K02183]
6499564: calmodulin [K02183]
6499566: calmodulin-related protein 97A [K02183]
